One subsystem of EMBL GEMs Bacillus sporothermodurans B4102, a genome-scale metabolic model of Bacillus sporothermodurans B4102: 4 reactions and 3 genes.
The model file names no subsystems; reactions are grouped by the subsystem or pathway that their identifiers have in BiGG, VMH, KEGG or MetaCyc, so a group may be only a fragment of its pathway.

- H2O + NMN → Phosphate + N Ribosylnicotinamide C11H15N2O5 in the cytosol. Nicotinamide ribonucleotide phosphohydrolase (EC 3.1.3.5), encoded by WP_066231444.1.
- Phosphate + N Ribosylnicotinamide C11H15N2O5 ⇌ H+ + Nicotinamide + Alpha-D-Ribose 1-phosphate in the cytosol. Purine nucleoside phosphorylase (EC 2.4.2.1), encoded by deoD [WP_066229851_1] or WP_066234669.1.
- H+ + Nicotinate + Alpha-D-Ribose 1-phosphate → Phosphate + Nicotinate D-ribonucleoside in the cytosol. Nucleotide phosphatase (EC 2.4.2.1), no gene assigned.
- ATP + Nicotinate D-ribonucleoside → ADP + H+ + Nicotinate D-ribonucleotide in the cytosol. Nicotinate D-ribonucleotide synthase (ATP) (EC 2.7.1.173), encoded by WP_066231444.1.

Genes: WP_066231444.1, deoD, WP_066234669.1

Subsystem: NAD Metabolism